Organism: Paxillus involutus ATCC 200175. Proteins placed by automatic annotation (unreviewed entries).

Sub-pathway: GMP from XMP (L-Gln route)
Step 1 of 1: GMP synthase (glutamine-hydrolyzing) (EC 6.3.5.2). Genes: PAXINDRAFT_172060 (A0A0C9TU76)
  XMP + L-glutamine + ATP + H2O = GMP + L-glutamate + AMP + diphosphate + 2 H(+) [RHEA:11680]

Not placed at a step:
Other members. Genes: PAXINDRAFT_157523 (A0A0C9SRX6)

Pathway: GMP biosynthesis (purine metabolism) in Paxillus involutus ATCC 200175.
